UMP biosynthesis via salvage pathway in Mycobacterium shinjukuense

Class: Pyrimidine metabolism. Proteins placed by automatic annotation (unreviewed entries).

Sub-pathway: UMP from uracil
Step 1 of 1: uracil phosphoribosyltransferase (EC 2.4.2.9). Genes: upp (MSHI_25600, A0A7I7MQZ1)
  UMP + diphosphate = 5-phospho-alpha-D-ribose 1-diphosphate + uracil [RHEA:13017]
